Organism: Helicobacter bizzozeronii CIII-1. Proteins placed by automatic annotation (unreviewed entries).

Sub-pathway: CoA from (R)-pantothenate
Step 1 of 5: pantothenate kinase (EC 2.7.1.33). Genes: coaX (HBZC1_18590, F8KPV1)
  (R)-pantothenate + ATP = (R)-4'-phosphopantothenate + ADP + H(+) [RHEA:16373]
Step 3 of 5: phosphopantothenoylcysteine decarboxylase (EC 4.1.1.36); phosphopantothenate--cysteine ligase (CTP) (EC 6.3.2.5). Genes: coaBC (HBZC1_08140, F8KSM7)
  N-[(R)-4-phosphopantothenoyl]-L-cysteine + H(+) = (R)-4'-phosphopantetheine + CO2 [RHEA:16793]
  (R)-4'-phosphopantothenate + L-cysteine + CTP = N-[(R)-4-phosphopantothenoyl]-L-cysteine + CMP + diphosphate + H(+) [RHEA:19397]
Step 4 of 5: pantetheine-phosphate adenylyltransferase (EC 2.7.7.3). Genes: coaD (HBZC1_13750, F8KU22)
  (R)-4'-phosphopantetheine + ATP + H(+) = 3'-dephospho-CoA + diphosphate [RHEA:19801]
Step 5 of 5: dephospho-CoA kinase (EC 2.7.1.24). Genes: coaE (HBZC1_08060, F8KSM0)
  3'-dephospho-CoA + ATP = ADP + CoA + H(+) [RHEA:18245]

Pathway: coenzyme A biosynthesis (cofactor biosynthesis) in Helicobacter bizzozeronii CIII-1.
